Organism: Fictibacillus solisalsi. Proteins placed by automatic annotation (unreviewed entries).

Sub-pathway: FMN from riboflavin (ATP route)
Step 1 of 1: riboflavin kinase (EC 2.7.1.26); FAD synthase (EC 2.7.7.2). Genes: SAMN04488137_1261 (A0A1G9UZR5)
  riboflavin + ATP = FMN + ADP + H(+) [RHEA:14357]
  FMN + ATP + H(+) = FAD + diphosphate [RHEA:17237]

Pathway: FMN biosynthesis (cofactor biosynthesis) in Fictibacillus solisalsi.
